1,4-dihydroxy-2-naphthoate biosynthesis in Gordonia rhizosphera NBRC 16068

Class: Quinol/quinone metabolism. Proteins placed by automatic annotation (unreviewed entries).

Sub-pathway: 1,4-dihydroxy-2-naphthoate from chorismate
Step 2 of 7: 2-succinyl-5-enolpyruvyl-6-hydroxy-3-cyclohexene-1-carboxylic-acid synthase (EC 2.2.1.9). Genes: menD (GORHZ_050_00260, K6WRC4)
  isochorismate + 2-oxoglutarate + H(+) = 5-enolpyruvoyl-6-hydroxy-2-succinyl-cyclohex-3-ene-1-carboxylate + CO2 [RHEA:25593]
Step 4 of 7: o-succinylbenzoate synthase (EC 4.2.1.113). Genes: menC (GORHZ_078_00600, K6WTW1)
  (1R,6R)-6-hydroxy-2-succinyl-cyclohexa-2,4-diene-1-carboxylate = 2-succinylbenzoate + H2O [RHEA:10196]
Step 6 of 7: 1,4-dihydroxy-2-naphthoyl-CoA synthase (EC 4.1.3.36). Genes: menB (GORHZ_071_00050, K6V1M6), menB (GORHZ_071_00150, K6V1N3), menB (GORHZ_050_00190, K6WA71), menB (GORHZ_203_00090, K6X2L7)
  2-succinylbenzoyl-CoA + H(+) = 1,4-dihydroxy-2-naphthoyl-CoA + H2O [RHEA:26562]
